Organism: Hansschlegelia zhihuaiae. Proteins placed by automatic annotation (unreviewed entries).

Sub-pathway: IMP from 5-formamido-1-(5-phospho-D-ribosyl)imidazole-4-carboxamide
Step 1 of 1: IMP cyclohydrolase (EC 3.5.4.10); phosphoribosylaminoimidazolecarboxamide formyltransferase (EC 2.1.2.3). Genes: purH (EK403_08785, A0A4Q0MJD5)
  IMP + H2O = 5-formamido-1-(5-phospho-D-ribosyl)imidazole-4-carboxamide [RHEA:18445]
  (6R)-10-formyltetrahydrofolate + 5-amino-1-(5-phospho-beta-D-ribosyl)imidazole-4-carboxamide = 5-formamido-1-(5-phospho-D-ribosyl)imidazole-4-carboxamide + (6S)-5,6,7,8-tetrahydrofolate [RHEA:22192]

Sub-pathway: N(1)-(5-phospho-D-ribosyl)glycinamide from 5-phospho-alpha-D-ribose 1-diphosphate
Step 1 of 2: amidophosphoribosyltransferase (EC 2.4.2.14). Genes: purF (EK403_05290, A0A4Q0MM27)
  5-phospho-beta-D-ribosylamine + L-glutamate + diphosphate = 5-phospho-alpha-D-ribose 1-diphosphate + L-glutamine + H2O [RHEA:14905]
Step 2 of 2: phosphoribosylamine--glycine ligase (EC 6.3.4.13). Genes: purD (EK403_06925, A0A4Q0MKI1)
  5-phospho-beta-D-ribosylamine + glycine + ATP = N(1)-(5-phospho-beta-D-ribosyl)glycinamide + ADP + phosphate + H(+) [RHEA:17453]

Sub-pathway: N(2)-formyl-N(1)-(5-phospho-D-ribosyl)glycinamide from N(1)-(5-phospho-D-ribosyl)glycinamide (10-formyl THF route)
Step 1 of 1: phosphoribosylglycinamide formyltransferase 1 (EC 2.1.2.2). Genes: purN (EK403_08305, A0A4Q0MK54)
  N(1)-(5-phospho-beta-D-ribosyl)glycinamide + (6R)-10-formyltetrahydrofolate = N(2)-formyl-N(1)-(5-phospho-beta-D-ribosyl)glycinamide + (6S)-5,6,7,8-tetrahydrofolate + H(+) [RHEA:15053]

Sub-pathway: 5-amino-1-(5-phospho-D-ribosyl)imidazole from N(2)-formyl-N(1)-(5-phospho-D-ribosyl)glycinamide
Step 1 of 2: phosphoribosylformylglycinamidine synthase (EC 6.3.5.3). Genes: purS (EK403_00150, A0A4Q0MN60), purL (EK403_00135, A0A4Q0MNM6)
  N(2)-formyl-N(1)-(5-phospho-beta-D-ribosyl)glycinamide + L-glutamine + ATP + H2O = 2-formamido-N(1)-(5-O-phospho-beta-D-ribosyl)acetamidine + L-glutamate + ADP + phosphate + H(+) [RHEA:17129]
Step 1 of 2: phosphoribosylformylglycinamidine synthase (EC 6.3.5.3); glutaminase (EC 3.5.1.2). Genes: purQ (EK403_00145, A0A4Q0MQC0)
  N(2)-formyl-N(1)-(5-phospho-beta-D-ribosyl)glycinamide + L-glutamine + ATP + H2O = 2-formamido-N(1)-(5-O-phospho-beta-D-ribosyl)acetamidine + L-glutamate + ADP + phosphate + H(+) [RHEA:17129]
  L-glutamine + H2O = L-glutamate + NH4(+) [RHEA:15889]
Step 2 of 2: phosphoribosylformylglycinamidine cyclo-ligase (EC 6.3.3.1). Genes: purM (EK403_08300, A0A4Q0MJR0)
  2-formamido-N(1)-(5-O-phospho-beta-D-ribosyl)acetamidine + ATP = 5-amino-1-(5-phospho-beta-D-ribosyl)imidazole + ADP + phosphate + H(+) [RHEA:23032]

Sub-pathway: 5-amino-1-(5-phospho-D-ribosyl)imidazole-4-carboxylate from 5-amino-1-(5-phospho-D-ribosyl)imidazole (N5-CAIR route)
Step 1 of 2: 5-(carboxyamino)imidazole ribonucleotide synthase (EC 6.3.4.18). Genes: purK (EK403_00275, A0A4Q0MNE2)
  5-amino-1-(5-phospho-beta-D-ribosyl)imidazole + hydrogencarbonate + ATP = 5-carboxyamino-1-(5-phospho-D-ribosyl)imidazole + ADP + phosphate + 2 H(+) [RHEA:19317]
Step 2 of 2: 5-(carboxyamino)imidazole ribonucleotide mutase (EC 5.4.99.18). Genes: purE (EK403_00270, A0A4Q0MQ62)
  5-carboxyamino-1-(5-phospho-D-ribosyl)imidazole + H(+) = 5-amino-1-(5-phospho-D-ribosyl)imidazole-4-carboxylate [RHEA:13193]

Sub-pathway: 5-amino-1-(5-phospho-D-ribosyl)imidazole-4-carboxamide from 5-amino-1-(5-phospho-D-ribosyl)imidazole-4-carboxylate
Step 1 of 2: phosphoribosylaminoimidazolesuccinocarboxamide synthase (EC 6.3.2.6). Genes: purC (EK403_00160, A0A4Q0MQ45)
  5-amino-1-(5-phospho-D-ribosyl)imidazole-4-carboxylate + L-aspartate + ATP = (2S)-2-[5-amino-1-(5-phospho-beta-D-ribosyl)imidazole-4-carboxamido]succinate + ADP + phosphate + 2 H(+) [RHEA:22628]

Pathway: IMP biosynthesis via de novo pathway (purine metabolism) in Hansschlegelia zhihuaiae.
